IMP biosynthesis via de novo pathway in Nitrosospira multiformis ATCC 25196

Class: Purine metabolism. Proteins placed by automatic annotation (unreviewed entries).

Sub-pathway: IMP from 5-formamido-1-(5-phospho-D-ribosyl)imidazole-4-carboxamide
Step 1 of 1: IMP cyclohydrolase (EC 3.5.4.10); phosphoribosylaminoimidazolecarboxamide formyltransferase (EC 2.1.2.3). Genes: purH (Nmul_A0133, Q2YCS9)
  IMP + H2O = 5-formamido-1-(5-phospho-D-ribosyl)imidazole-4-carboxamide [RHEA:18445]
  (6R)-10-formyltetrahydrofolate + 5-amino-1-(5-phospho-beta-D-ribosyl)imidazole-4-carboxamide = 5-formamido-1-(5-phospho-D-ribosyl)imidazole-4-carboxamide + (6S)-5,6,7,8-tetrahydrofolate [RHEA:22192]

Sub-pathway: N(1)-(5-phospho-D-ribosyl)glycinamide from 5-phospho-alpha-D-ribose 1-diphosphate
Step 1 of 2: amidophosphoribosyltransferase (EC 2.4.2.14). Genes: purF (Nmul_A1906, Q2Y7S0)
  5-phospho-beta-D-ribosylamine + L-glutamate + diphosphate = 5-phospho-alpha-D-ribose 1-diphosphate + L-glutamine + H2O [RHEA:14905]
Step 2 of 2: phosphoribosylamine--glycine ligase (EC 6.3.4.13). Genes: purD (Nmul_A0134, Q2YCS8)
  5-phospho-beta-D-ribosylamine + glycine + ATP = N(1)-(5-phospho-beta-D-ribosyl)glycinamide + ADP + phosphate + H(+) [RHEA:17453]

Sub-pathway: N(2)-formyl-N(1)-(5-phospho-D-ribosyl)glycinamide from N(1)-(5-phospho-D-ribosyl)glycinamide (10-formyl THF route)
Step 1 of 1: phosphoribosylglycinamide formyltransferase 1 (EC 2.1.2.2). Genes: purN (Nmul_A2618, Q2Y5R6)
  N(1)-(5-phospho-beta-D-ribosyl)glycinamide + (6R)-10-formyltetrahydrofolate = N(2)-formyl-N(1)-(5-phospho-beta-D-ribosyl)glycinamide + (6S)-5,6,7,8-tetrahydrofolate + H(+) [RHEA:15053]

Sub-pathway: 5-amino-1-(5-phospho-D-ribosyl)imidazole from N(2)-formyl-N(1)-(5-phospho-D-ribosyl)glycinamide
Step 1 of 2: phosphoribosylformylglycinamidine synthase (EC 6.3.5.3). Genes: purL (Nmul_A2383, Q2Y6E9)
  N(2)-formyl-N(1)-(5-phospho-beta-D-ribosyl)glycinamide + L-glutamine + ATP + H2O = 2-formamido-N(1)-(5-O-phospho-beta-D-ribosyl)acetamidine + L-glutamate + ADP + phosphate + H(+) [RHEA:17129]

Sub-pathway: 5-amino-1-(5-phospho-D-ribosyl)imidazole-4-carboxylate from 5-amino-1-(5-phospho-D-ribosyl)imidazole (N5-CAIR route)
Step 1 of 2: 5-(carboxyamino)imidazole ribonucleotide synthase (EC 6.3.4.18). Genes: purK (Nmul_A0611, Q2YBF3)
  5-amino-1-(5-phospho-beta-D-ribosyl)imidazole + hydrogencarbonate + ATP = 5-carboxyamino-1-(5-phospho-D-ribosyl)imidazole + ADP + phosphate + 2 H(+) [RHEA:19317]
Step 2 of 2: 5-(carboxyamino)imidazole ribonucleotide mutase (EC 5.4.99.18). Genes: purE (Nmul_A0610, Q2YBF4)
  5-carboxyamino-1-(5-phospho-D-ribosyl)imidazole + H(+) = 5-amino-1-(5-phospho-D-ribosyl)imidazole-4-carboxylate [RHEA:13193]

Sub-pathway: 5-amino-1-(5-phospho-D-ribosyl)imidazole-4-carboxamide from 5-amino-1-(5-phospho-D-ribosyl)imidazole-4-carboxylate
Step 1 of 2: phosphoribosylaminoimidazolesuccinocarboxamide synthase (EC 6.3.2.6). Genes: purC (Nmul_A0612, Q2YBF2)
  5-amino-1-(5-phospho-D-ribosyl)imidazole-4-carboxylate + L-aspartate + ATP = (2S)-2-[5-amino-1-(5-phospho-beta-D-ribosyl)imidazole-4-carboxamido]succinate + ADP + phosphate + 2 H(+) [RHEA:22628]
Step 2 of 2: adenylosuccinate lyase (EC 4.3.2.2). Genes: Nmul_A2241 (Q2Y6T8)
  (2S)-2-[5-amino-1-(5-phospho-beta-D-ribosyl)imidazole-4-carboxamido]succinate = 5-amino-1-(5-phospho-beta-D-ribosyl)imidazole-4-carboxamide + fumarate [RHEA:23920]
  N(6)-(1,2-dicarboxyethyl)-AMP = fumarate + AMP [RHEA:16853]
